methyl ketone biosynthesis (engineered) in Chlorella ohadii
Subsystem of Chlorella Ohadii GEM (fayazsoleymani/c_ohadii_GEM), a genome-scale metabolic model of Chlorella ohadii. It holds 3 reactions and 3 genes.
The model file names no subsystems; reactions are grouped by the subsystem or pathway that their identifiers have in BiGG, VMH, KEGG or MetaCyc, so a group may be only a fragment of its pathway.

- oxygen + 2 tRNA-uridine34 → 2 5-HYDROXYU34-TRNA in the cytoplasm. tRNA U34 hydroxylase, encoded by KAI7843859.1.
- Gamma-linolenoyl-groups + coenzyme A → gamma-linolenoyl-CoA + Glycerolipids in the endoplasmicReticulum. lysophospholipid gamma-linolenoyltransferase (EC 2.3.1.23), encoded by KAI7837279.1.
- H2O [mitochondrion] + TRANS-D2-ENOYL-COA [mitochondrion] + 2.86194e-05 prot_KAI7838688.1 [0] → L-3-HYDROXYACYL-COA [mitochondrion]. enoyl-CoA hydratase;Enoyl-CoA hydratase, mitochondrial;(3S)-3-hydroxyacyl-CoA hydro-lyase;2-enoyl-CoA hydratase (EC 4.2.1.17), encoded by KAI7838571.1.

Genes: KAI7843859.1, KAI7837279.1, KAI7838571.1